Organism: Asanoa hainanensis. Proteins placed by automatic annotation (unreviewed entries).

Sub-pathway: N(2)-acetyl-L-ornithine from L-glutamate
Step 1 of 4: amino-acid N-acetyltransferase (EC 2.3.1.1); glutamate N-acetyltransferase (EC 2.3.1.35). Genes: argJ (SAMN05421812_13416, A0A239PIM6)
  L-glutamate + acetyl-CoA = N-acetyl-L-glutamate + CoA + H(+) [RHEA:24292]
  N(2)-acetyl-L-ornithine + L-glutamate = N-acetyl-L-glutamate + L-ornithine [RHEA:15349]
Step 2 of 4: acetylglutamate kinase (EC 2.7.2.8). Genes: argB (SAMN05421812_13415, A0A239PHV6)
  N-acetyl-L-glutamate + ATP = N-acetyl-L-glutamyl 5-phosphate + ADP [RHEA:14629]
Step 3 of 4: N-acetyl-gamma-glutamyl-phosphate reductase (EC 1.2.1.38). Genes: argC (SAMN05421812_13417, A0A239PGW6)
  N-acetyl-L-glutamate 5-semialdehyde + phosphate + NADP(+) = N-acetyl-L-glutamyl 5-phosphate + NADPH + H(+) [RHEA:21588]
Step 4 of 4: acetylornithine transaminase (EC 2.6.1.11). Genes: argD (SAMN05421812_13414, A0A239PG97)
  N(2)-acetyl-L-ornithine + 2-oxoglutarate = N-acetyl-L-glutamate 5-semialdehyde + L-glutamate [RHEA:18049]

Sub-pathway: carbamoyl phosphate from bicarbonate
Step 1 of 1: carbamoyl-phosphate synthase (glutamine-hydrolyzing) (EC 6.3.5.5). Genes: carA (SAMN05421812_12929, A0A239PFY8)
  hydrogencarbonate + L-glutamine + 2 ATP + H2O = carbamoyl phosphate + L-glutamate + 2 ADP + phosphate + 2 H(+) [RHEA:18633]
  L-glutamine + H2O = L-glutamate + NH4(+) [RHEA:15889]
Step 1 of 1: carbamoyl-phosphate synthase (glutamine-hydrolyzing) (EC 6.3.5.5); carbamoyl-phosphate synthase (ammonia) (EC 6.3.4.16). Genes: carB (SAMN05421812_12928, A0A239PFZ0)
  hydrogencarbonate + L-glutamine + 2 ATP + H2O = carbamoyl phosphate + L-glutamate + 2 ADP + phosphate + 2 H(+) [RHEA:18633]
  hydrogencarbonate + NH4(+) + 2 ATP = carbamoyl phosphate + 2 ADP + phosphate + 2 H(+) [RHEA:18029]

Sub-pathway: L-arginine from L-ornithine and carbamoyl phosphate
Step 2 of 3: argininosuccinate synthase (EC 6.3.4.5). Genes: argG (SAMN05421812_114227, A0A239P932), argG (SAMN05421812_13411, A0A239PHY6)
  L-citrulline + L-aspartate + ATP = 2-(N(omega)-L-arginino)succinate + AMP + diphosphate + H(+) [RHEA:10932]
Step 3 of 3: argininosuccinate lyase (EC 4.3.2.1). Genes: argH (SAMN05421812_13410, A0A239PGI7)
  2-(N(omega)-L-arginino)succinate = fumarate + L-arginine [RHEA:24020]

Not placed at a step:
Other members. Genes: SAMN05421812_101513 (A0A239GPZ7), argR (SAMN05421812_13412, A0A239PHC5)

Pathway: L-arginine biosynthesis (amino-acid biosynthesis) in Asanoa hainanensis.
